Organism: Streptococcus vicugnae. Proteins placed by automatic annotation (unreviewed entries).

Member: D-alanine--[D-alanyl-carrier protein] ligase (EC 6.2.1.54). Genes: dltA (E0E04_01515, A0A4R5G7Q2)
  holo-[D-alanyl-carrier protein] + D-alanine + ATP = D-alanyl-[D-alanyl-carrier protein] + AMP + diphosphate [RHEA:55132]
Other members. Genes: dltC (E0E04_01525, A0A4R5G6B6), dltB (E0E04_01520, A0A4R5G737), dltD (E0E04_01530, A0A4R5G7F4)

Pathway: lipoteichoic acid biosynthesis (cell wall biogenesis) in Streptococcus vicugnae.
